A KEGG organism pathway
Organism: Delphinus delphis (saddleback dolphin) (Eukaryotes > Animals > Mammals > Artiodactyla)
Genes are placed on KEGG's reference pathway by orthology. The organism may not use every step.

## Reaction sequence 1
(1) D-Galactose <=> alpha-D-Galactose (R10619, EC 5.1.3.3). Catalysed by aldose 1-epimerase: GALM (132434971).
(2) alpha-D-Galactose => alpha-D-Galactose 1-phosphate. ATP + alpha-D-Galactose <=> ADP + alpha-D-Galactose 1-phosphate (R01092, EC 2.7.1.6). Catalysed by galactokinase: GALK1 (132414982).
(3) alpha-D-Galactose 1-phosphate + UDP-glucose <=> UDP-alpha-D-galactose + D-Glucose 1-phosphate. UDP-glucose + alpha-D-Galactose 1-phosphate <=> D-Glucose 1-phosphate + UDP-alpha-D-galactose (R00955, EC 2.7.7.12). Catalysed by UDPglucose--hexose-1-phosphate uridylyltransferase: GALT (132426715).
(4) UDP-alpha-D-galactose <=> UDP-glucose. UDP-glucose <=> UDP-alpha-D-galactose (R00291, EC 5.1.3.2). Catalysed by UDP-glucose 4-epimerase: GALE (132428323).

## Further reactions
* D-Galactose <=> Galactitol. D-Galactose + NADH + H+ <=> Galactitol + NAD+ (R01093, EC 1.1.1.21). Catalysed by aldehyde reductase: 132430539, 132431216.
* D-Tagatose 6-phosphate <=> D-Tagatose 1,6-bisphosphate. D-Tagatose 6-phosphate + ATP <=> D-Tagatose 1,6-bisphosphate + ADP (R03236, EC 2.7.1.11). Catalysed by 6-phosphofructokinase 1: PFKP (132420637), PFKL (132424515), PFKM (132433632).
* D-Tagatose 6-phosphate <=> D-Tagatose 1,6-bisphosphate. CTP + D-Tagatose 6-phosphate <=> CDP + D-Tagatose 1,6-bisphosphate (R03237, EC 2.7.1.11). Catalysed by 6-phosphofructokinase 1: PFKP, PFKL, PFKM.
* D-Tagatose 6-phosphate <=> D-Tagatose 1,6-bisphosphate. UTP + D-Tagatose 6-phosphate <=> UDP + D-Tagatose 1,6-bisphosphate (R03238, EC 2.7.1.11). Catalysed by 6-phosphofructokinase 1: PFKP, PFKL, PFKM.
* D-Tagatose 6-phosphate <=> D-Tagatose 1,6-bisphosphate. ITP + D-Tagatose 6-phosphate <=> IDP + D-Tagatose 1,6-bisphosphate (R03239, EC 2.7.1.11). Catalysed by 6-phosphofructokinase 1: PFKP, PFKL, PFKM.
* D-Galactose <=> Galactitol. D-Galactose + NADPH + H+ <=> Galactitol + NADP+ (R01095, EC 1.1.1.21). Catalysed by aldehyde reductase: 132430539, 132431216.
* UDP-alpha-D-galactose => Lactose. UDP-alpha-D-galactose + D-Glucose <=> UDP + Lactose (R00503, EC 2.4.1.22). Catalysed by alpha-lactalbumin: LALBA (132434287); beta-1,4-galactosyltransferase 1: B4GALT1 (132427433); beta-1,4-galactosyltransferase 2: B4GALT2 (132431309).
* Lactose => alpha-D-Glucose + D-Galactose. Lactose + H2O <=> alpha-D-Glucose + D-Galactose (R01678, EC 3.2.1.108, 3.2.1.23). Catalysed by lactase-phlorizin hydrolase: LCT (132428665); beta-galactosidase: GLB1 (132432135).
* alpha-D-Glucose <=> alpha-D-Glucose 6-phosphate. ATP + alpha-D-Glucose <=> ADP + alpha-D-Glucose 6-phosphate (R01786, EC 2.7.1.1, 2.7.1.2). Catalysed by hexokinase: HK3 (132421926), HK2 (132435298), HK1 (132439971), HKDC1 (132439972); glucokinase: GCK (132430886).
* alpha-D-Glucose 6-phosphate <=> alpha-D-Glucose. alpha-D-Glucose 6-phosphate + H2O <=> alpha-D-Glucose + Orthophosphate (R01788, EC 3.1.3.9). Catalysed by glucose-6-phosphatase: G6PC1 (132414675), G6PC3 (132415230).
* alpha-D-Galactosyl-(1->3)-1D-myo-inositol <=> D-Galactose + myo-Inositol. alpha-D-Galactosyl-(1->3)-1D-myo-inositol + H2O <=> myo-Inositol + D-Galactose (R01194, EC 3.2.1.22). Catalysed by alpha-galactosidase: GLA (132418572).
* Raffinose => Sucrose. Raffinose + H2O <=> D-Galactose + Sucrose (R01103, EC 3.2.1.22). Catalysed by alpha-galactosidase: GLA.
* Sucrose => D-Glucose + D-Fructose. Sucrose + H2O <=> D-Fructose + D-Glucose (R00801, EC 3.2.1.10, 3.2.1.20, 3.2.1.48). Catalysed by sucrase-isomaltase: SI (132424954); maltase-glucoamylase: MGAM (132431254); lysosomal alpha-glucosidase: GAA (132414761); neutral alpha-glucosidase C: GANC (132420547).
* Melibiose => D-Galactose + D-Glucose. Melibiose + H2O <=> D-Galactose + D-Glucose (R01101, EC 3.2.1.22). Catalysed by alpha-galactosidase: GLA.
* Stachyose => D-Galactose + Raffinose. Stachyose + H2O <=> Raffinose + D-Galactose (R03634, EC 3.2.1.22). Catalysed by alpha-galactosidase: GLA.
* D-Gal alpha 1->6D-Gal alpha 1->6D-Glucose => Melibiose + D-Galactose. D-Gal alpha 1->6D-Gal alpha 1->6D-Glucose + H2O <=> D-Galactose + Melibiose (R05549, EC 3.2.1.22). Catalysed by alpha-galactosidase: GLA.
* D-Glucose 1-phosphate <=> UDP-glucose. UTP + D-Glucose 1-phosphate <=> Diphosphate + UDP-glucose (R00289, EC 2.7.7.9). Catalysed by UTP--glucose-1-phosphate uridylyltransferase: UGP2 (132435361).
* D-Glucose 1-phosphate <=> alpha-D-Glucose 6-phosphate (R00959, EC 5.4.2.2). Catalysed by phosphoglucomutase: PGM1 (132432573); phosphoglucomutase / phosphopentomutase: PGM2 (132426031).
* 3-beta-D-Galactosyl-sn-glycerol <=> Glycerol + D-Galactose. 3-beta-D-Galactosyl-sn-glycerol + H2O <=> D-Galactose + Glycerol (R01104, EC 3.2.1.22). Catalysed by alpha-galactosidase: GLA.
* Epimelibiose <=> D-Mannose + D-Galactose. Epimelibiose + H2O <=> D-Mannose + D-Galactose (R01329, EC 3.2.1.22). Catalysed by alpha-galactosidase: GLA.
* Melibiitol <=> D-Sorbitol + D-Galactose. Melibiitol + H2O <=> D-Sorbitol + D-Galactose (R02926, EC 3.2.1.22). Catalysed by alpha-galactosidase: GLA.

The pathway described above: Galactose metabolism - Delphinus delphis (saddleback dolphin)
KEGG pathway ddp00052
Class: Metabolism > Carbohydrate metabolism

## Modules complete in this genome
* Galactose degradation, Leloir pathway, galactose => alpha-D-glucose-1P (M00632)
* UDP-Gal biosynthesis, Gal => UDP-Gal (M00554)
